A KEGG organism pathway
Organism: Tarenaya hassleriana (spider flower) (Eukaryotes > Plants > Eudicots > Caper family)
The steps and any description are KEGG's general ones. This genome's genes are matched to them by orthology.

## Genes
* 104807433: serine acetyltransferase 2-like [K00640; EC 2.3.1.30]
* 104817749: serine acetyltransferase 5-like [K00640; EC 2.3.1.30]
* 104815701: serine acetyltransferase 3, mitochondrial-like [K00640; EC 2.3.1.30]
* 104811741: serine acetyltransferase 5 [K00640; EC 2.3.1.30]
* 104822738: serine acetyltransferase 1, chloroplastic-like [K00640; EC 2.3.1.30]

Name of this pathway: Exopolysaccharide biosynthesis - Tarenaya hassleriana (spider flower)
KEGG pathway thj00543
Class: Metabolism > Glycan biosynthesis and metabolism
